# Glucosinolate biosynthesis - Selaginella moellendorffii
KEGG pathway smo00966
Organism: Selaginella moellendorffii (Eukaryotes > Plants > other Vascular plants > Ferns)
The steps and any description are KEGG's general ones. This genome's genes are matched to them by orthology.
Class: Metabolism > Biosynthesis of other secondary metabolites

Reactions:
L-Leucine <=> 4-Methyl-2-oxopentanoate. L-Leucine + 2-Oxoglutarate <=> 4-Methyl-2-oxopentanoate + L-Glutamate (R01090, EC 2.6.1.42). Catalysed by branched-chain amino acid aminotransferase: SELMODRAFT_124468, SELMODRAFT_168793, SELMODRAFT_185528, SELMODRAFT_75349.
L-Valine <=> 3-Methyl-2-oxobutanoic acid. L-Valine + 2-Oxoglutarate <=> 3-Methyl-2-oxobutanoic acid + L-Glutamate (R01214, EC 2.6.1.42). Catalysed by branched-chain amino acid aminotransferase: SELMODRAFT_124468, SELMODRAFT_168793, SELMODRAFT_185528, SELMODRAFT_75349.
L-Isoleucine <=> (S)-3-Methyl-2-oxopentanoic acid. L-Isoleucine + 2-Oxoglutarate <=> (S)-3-Methyl-2-oxopentanoic acid + L-Glutamate (R02199, EC 2.6.1.42). Catalysed by branched-chain amino acid aminotransferase: SELMODRAFT_124468, SELMODRAFT_168793, SELMODRAFT_185528, SELMODRAFT_75349.
2-(2'-Methylthio)ethylmalic acid <=> 3-(2'-Methylthio)ethylmalic acid (R08620, EC 4.2.1.170). Catalysed by 3-isopropylmalate/(R)-2-methylmalate dehydratase large subunit: SELMODRAFT_268577, SELMODRAFT_421784, SELMODRAFT_439578.
2-Oxo-5-methylthiopentanoic acid <=> Homomethionine. 2-Oxo-5-methylthiopentanoic acid + L-Amino acid <=> Homomethionine + 2-Oxo acid (R08622, EC 2.6.1.-). Catalysed by branched-chain amino acid aminotransferase: SELMODRAFT_124468, SELMODRAFT_168793, SELMODRAFT_185528, SELMODRAFT_75349.
2-(3'-Methylthio)propylmalic acid <=> 3-(3'-Methylthio)propylmalic acid (R08624, EC 4.2.1.170). Catalysed by 3-isopropylmalate/(R)-2-methylmalate dehydratase large subunit: SELMODRAFT_268577, SELMODRAFT_421784, SELMODRAFT_439578.
2-Oxo-6-methylthiohexanoic acid <=> Dihomomethionine. 2-Oxo-6-methylthiohexanoic acid + L-Amino acid <=> Dihomomethionine + 2-Oxo acid (R08626, EC 2.6.1.-). Catalysed by branched-chain amino acid aminotransferase: SELMODRAFT_124468, SELMODRAFT_168793, SELMODRAFT_185528, SELMODRAFT_75349.
2-(4'-Methylthio)butylmalic acid <=> 3-(4'-Methylthio)butylmalic acid (R08628, EC 4.2.1.170). Catalysed by 3-isopropylmalate/(R)-2-methylmalate dehydratase large subunit: SELMODRAFT_268577, SELMODRAFT_421784, SELMODRAFT_439578.
2-(5'-Methylthio)pentylmalic acid <=> 3-(5'-Methylthio)pentylmalic acid (R08634, EC 4.2.1.170). Catalysed by 3-isopropylmalate/(R)-2-methylmalate dehydratase large subunit: SELMODRAFT_268577, SELMODRAFT_421784, SELMODRAFT_439578.
2-(6'-Methylthio)hexylmalic acid <=> 3-(6'-Methylthio)hexylmalic acid (R08641, EC 4.2.1.170). Catalysed by 3-isopropylmalate/(R)-2-methylmalate dehydratase large subunit: SELMODRAFT_268577, SELMODRAFT_421784, SELMODRAFT_439578.
2-(7'-Methylthio)heptylmalic acid <=> 3-(7'-Methylthio)heptylmalic acid (R08645, EC 4.2.1.170). Catalysed by 3-isopropylmalate/(R)-2-methylmalate dehydratase large subunit: SELMODRAFT_268577, SELMODRAFT_421784, SELMODRAFT_439578.
